Styrene degradation in Rhizobium leguminosarum bv. viciae (strain 3841)
Subsystem of Path2Models BMID000000141475, a genome-scale metabolic model of Rhizobium leguminosarum bv. viciae (strain 3841). It holds 10 reactions and 11 genes.
The model assigns no subsystems; reactions are grouped by the KEGG pathway of their KEGG reaction, so a group may be only a fragment of its pathway. Arrows are two-way because the pipeline did not curate directions.

1. 4-Maleylacetoacetate cis-trans-isomerase (MNXR3379_i), EC 5.2.1.2
   4-maleylacetoacetate ⇌ 4-fumarylacetoacetate(2-)  (intracellular)
   Genes: maiA [RL1866]

2. 4-fumarylacetoacetate fumarylhydrolase (MNXR2339_i), EC 3.7.1.2
   H2O + 4-fumarylacetoacetate(2-) ⇌ H(+) + acetoacetate + fumarate(2-)  (intracellular)
   Genes: RL_RS09710 [RL1865]

3. Homogentisate:oxygen 1,2-oxidoreductase (decyclizing) (MNXR2959_i), EC 1.13.11.5
   H(+) + 4-maleylacetoacetate ⇌ homogentisate + dioxygen  (intracellular)
   Genes: hmgA [RL1864]

4. R05404 (MNXR41878_i), EC 1.13.11.2
   H(+) + 2-Hydroxy-6-oxoocta-2,4,7-trienoate ⇌ dioxygen + 3-Vinylcatechol  (intracellular)
   Genes: RL_RS14740 [RL2852]

5. 2-phenylacetamide hydro-lyase (nitrile-forming) (MNXR17614_i), EC 4.2.1.84
   H2O + phenylacetonitrile ⇌ 2-phenylacetamide  (intracellular)
   Genes: nthB [RL3238] or nthA [RL3239] or nthA [pRL110124] or nthB [pRL110125]

6. 2-phenylacetamide amidohydrolase (MNXR706_i), EC 3.5.1.4
   H(+) + H2O + 2-phenylacetamide ⇌ H(+) + NH4(+) + phenylacetate  (intracellular)
   Genes: RL_RS26855 [pRL90204]

7. R05551 (MNXR55043_i), EC 3.5.1.4, 3.5.1.49
   H2O + acrylamide ⇌ acrylate + NH4(+)  (intracellular)
   Genes: RL_RS26855 [pRL90204]

8. Acrylonitrile aminohydrolase (MNXR9964_i), EC 3.5.5.1, 3.5.5.5, 3.5.5.7
   H(+) + 2 H2O + acrylonitrile ⇌ H(+) + acrylate + NH4(+)  (intracellular)
   Genes: RL_RS03475 [RL0660] or RL_RS25530 [pRL80076]

9. R05508 (MNXR16160_i), EC 2.8.3.1
   (S)-lactate + acetyl-CoA(4-) ⇌ lactoyl-CoA(4-) + acetate  (intracellular)
   Genes: RL_RS27975 [pRL100119] or RL_RS36635 [pRL120745]

10. acrylamide hydro-lyase (MNXR11690_i), EC 4.2.1.66, 4.2.1.84
   H2O + acrylonitrile ⇌ acrylamide  (intracellular)
   Genes: nthB [RL3238] or nthA [RL3239] or nthA [pRL110124] or nthB [pRL110125]